Pantothenate and CoA biosynthesis - Pasteurella canis
KEGG pathway pcai00770
Organism: Pasteurella canis (Prokaryotes > Bacteria > other Gammaproteobacteria > Pasteurella)
Derived from the reference map by orthology, which does not show that the pathway is active here.
Class: Metabolism > Metabolism of cofactors and vitamins

Coenzyme A biosynthesis, pantothenate => CoA (module M00120, complete in this genome):
Step 1: Pantothenate => D-4'-Phosphopantothenate. ATP + Pantothenate <=> ADP + D-4'-Phosphopantothenate (R03018, EC 2.7.1.33). Catalysed by type I pantothenate kinase: coaA (K7G93_001534).
Step 2: D-4'-Phosphopantothenate => (R)-4'-Phosphopantothenoyl-L-cysteine. CTP + D-4'-Phosphopantothenate + L-Cysteine <=> CMP + Diphosphate + (R)-4'-Phosphopantothenoyl-L-cysteine (R04231, EC 6.3.2.5). Catalysed by phosphopantothenoylcysteine decarboxylase / phosphopantothenate---cysteine ligase: coaBC (K7G93_000009).
Step 3: (R)-4'-Phosphopantothenoyl-L-cysteine => Pantetheine 4'-phosphate. (R)-4'-Phosphopantothenoyl-L-cysteine <=> Pantetheine 4'-phosphate + CO2 (R03269, EC 4.1.1.36). Catalysed by phosphopantothenoylcysteine decarboxylase / phosphopantothenate---cysteine ligase: coaBC.
Step 4: Pantetheine 4'-phosphate <=> Dephospho-CoA. ATP + Pantetheine 4'-phosphate <=> Diphosphate + Dephospho-CoA (R03035, EC 2.7.7.3). Catalysed by pantetheine-phosphate adenylyltransferase: coaD (K7G93_001892).
Step 5: Dephospho-CoA => CoA. ATP + Dephospho-CoA <=> ADP + CoA (R00130, EC 2.7.1.24). Catalysed by dephospho-CoA kinase: coaE (K7G93_000141).

Further reactions:
- L-Valine <=> 3-Methyl-2-oxobutanoic acid. L-Valine + 2-Oxoglutarate <=> 3-Methyl-2-oxobutanoic acid + L-Glutamate (R01214, EC 2.6.1.42). Catalysed by branched-chain amino acid aminotransferase: K7G93_000648.
- Pantetheine 4'-phosphate <=> Dephospho-CoA. Dephospho-CoA + H2O <=> Pantetheine 4'-phosphate + AMP (R03036, EC 3.6.1.9). Catalysed by nucleoside triphosphate diphosphatase: mazG (K7G93_001873).
- CoA + Apo-[acyl-carrier protein] => Acyl-carrier protein + Adenosine 3',5'-bisphosphate. CoA + Apo-[acyl-carrier protein] <=> Adenosine 3',5'-bisphosphate + Acyl-carrier protein (R01625, EC 2.7.8.-). Catalysed by 4'-phosphopantetheinyl transferase: K7G93_001180.
- Pyruvate => (S)-2-Acetolactate. (S)-2-Acetolactate + CO2 <=> 2 Pyruvate (R00226, EC 2.2.1.6). Catalysed by acetolactate synthase I/II/III large subunit: K7G93_000933, ilvG (K7G93_001826); acetolactate synthase I/III small subunit: ilvN (K7G93_000932); acetolactate synthase II small subunit: ilvM (K7G93_001825).
- (S)-2-Acetolactate => (R)-2,3-Dihydroxy-3-methylbutanoate. (R)-2,3-Dihydroxy-3-methylbutanoate + NADP+ <=> (S)-2-Acetolactate + NADPH + H+ (R04439, EC 1.1.1.86). Catalysed by ketol-acid reductoisomerase: ilvC (K7G93_001872).
- (R)-2,3-Dihydroxy-3-methylbutanoate => 3-Methyl-2-oxobutanoic acid. (R)-2,3-Dihydroxy-3-methylbutanoate <=> 3-Methyl-2-oxobutanoic acid + H2O (R04441, EC 4.2.1.9). Catalysed by dihydroxy-acid dehydratase: ilvD (K7G93_001821).
- Pantetheine => Pantetheine 4'-phosphate. ATP + Pantetheine <=> ADP + Pantetheine 4'-phosphate (R02971, EC 2.7.1.33). Catalysed by type I pantothenate kinase: coaA.
- N-((R)-Pantothenoyl)-L-cysteine => (R)-4'-Phosphopantothenoyl-L-cysteine. ATP + N-((R)-Pantothenoyl)-L-cysteine <=> ADP + (R)-4'-Phosphopantothenoyl-L-cysteine (R04391, EC 2.7.1.33). Catalysed by type I pantothenate kinase: coaA.

Modules complete in this genome:
- Valine/isoleucine biosynthesis, pyruvate => valine / 2-oxobutanoate => isoleucine (M00019)
- Coenzyme A biosynthesis, pantothenate => CoA (M00120)
